Selenocompound metabolism in unclassified Lachnospiraceae (metagenomic species pangenome msp_1617)
Subsystem of Gut microbiome atlas model msp_1617, a genome-scale metabolic model of unclassified Lachnospiraceae (metagenomic species pangenome msp_1617). It holds 7 reactions.
The model file names no subsystems; reactions are grouped by the subsystem or pathway that their identifiers have in BiGG, VMH, KEGG or MetaCyc, so a group may be only a fragment of its pathway.

reaction | equation | compartment | EC | gene rule | PMID
Selenomethionine methanethiol-lyase (deaminating) | H2O + Selenomethionine ⇌ NH3 + 2-Oxobutyrate + Methaneselenol | cytosol | 4.4.1.11 | - | -
O-Succinyl-L-homoserine succinate-lyase (adding cysteine) | Selenocysteine + O-Succinylhomoserine ⇌ Succinate + H+ + Selenocystathionine | cytosol | 2.5.1.48 | - | -
Selenocystathionine L-homocysteine-lyase (deaminating) | H2O + Selenocystathionine → NH3 + Pyruvate + Selenohomocysteine | cytosol | 4.4.1.8 | - | -
O-Phosphorylhomoserine succinate-lyase (adding cysteine) | Selenocysteine + O-Phosphorylhomoserine ⇌ Phosphate + H+ + Selenocystathionine | cytosol | 2.5.1.48 | - | -
Hydrogen selenide:NADP+ oxidoreductase | 3 NADPH + 3 H+ + Selenite → 3 H2O + 3 NADP + Selenide | cytosol | 1.8.1.- | - | -
ATP:selenide, water phosphotransferase | H2O + ATP + Selenide ⇌ Phosphate + AMP + 2 H+ + Selenophosphate | cytosol | 2.7.9.3 | - | -
selenocysteine synthase | 2 H+ + Selenophosphate + L-Seryl-tRNA(Sec) ⇌ Phosphate + L-Selenocysteinyl-tRNA(Sec) | cytosol | 2.9.1.1 | - | -